A KEGG organism pathway
Organism: Novosphingobium olei (Prokaryotes > Bacteria > Alphaproteobacteria > Novosphingobium)
Derived from the reference map by orthology, which does not show that the pathway is active here.
Only part of this genome's gene assignments is listed here.

[Reaction sequence 1 (genes listed for only part of it)]
(1) Chorismate <=> 4-Hydroxybenzoate. Reaction R01302.
(2) 4-Hydroxybenzoate + all-trans-Polyprenyl diphosphate => 4-Hydroxy-3-polyprenylbenzoate. all-trans-Polyprenyl diphosphate + 4-Hydroxybenzoate <=> 4-Hydroxy-3-polyprenylbenzoate + Diphosphate (R05000, EC 2.5.1.39). Catalysed by 4-hydroxybenzoate polyprenyltransferase: ubiA (NSDW_26390).
(3) 4-Hydroxy-3-polyprenylbenzoate => 2-Polyprenylphenol. Reaction R04985.
(4) 2-Polyprenylphenol => 2-Polyprenyl-6-hydroxyphenol. Reaction R08768.
(5) 2-Polyprenyl-6-hydroxyphenol => 2-Polyprenyl-6-methoxyphenol. 2-Polyprenyl-6-hydroxyphenol + S-Adenosyl-L-methionine <=> 2-Polyprenyl-6-methoxyphenol + S-Adenosyl-L-homocysteine (R08769, EC 2.1.1.222). Catalysed by 2-polyprenyl-6-hydroxyphenyl methylase / 3-demethylubiquinone-9 3-methyltransferase: ubiG (NSDW_37020).
(6) 2-Polyprenyl-6-methoxyphenol => 2-Methoxy-6-all-trans-polyprenyl-1,4-benzoquinol. Reaction R12658.
(7) 2-Methoxy-6-all-trans-polyprenyl-1,4-benzoquinol => 5-Methoxy-2-methyl-3-(all-trans-polyprenyl)benzene-1,4-diol. S-Adenosyl-L-methionine + 2-Methoxy-6-all-trans-polyprenyl-1,4-benzoquinol <=> S-Adenosyl-L-homocysteine + 5-Methoxy-2-methyl-3-(all-trans-polyprenyl)benzene-1,4-diol (R09737, EC 2.1.1.201). Catalysed by demethylmenaquinone methyltransferase / 2-methoxy-6-polyprenyl-1,4-benzoquinol methylase: NSDW_03650.
(8) 5-Methoxy-2-methyl-3-(all-trans-polyprenyl)benzene-1,4-diol => 3-Demethylubiquinol. 5-Methoxy-2-methyl-3-(all-trans-polyprenyl)benzene-1,4-diol + Reduced acceptor + Oxygen <=> 3-Demethylubiquinol + Acceptor + H2O (R12067, EC 1.14.99.60). Catalysed by 3-demethoxyubiquinol 3-hydroxylase: NSDW_06860.
(9) 3-Demethylubiquinol => Ubiquinol. S-Adenosyl-L-methionine + 3-Demethylubiquinol <=> S-Adenosyl-L-homocysteine + Ubiquinol (R12657, EC 2.1.1.64). Catalysed by 2-polyprenyl-6-hydroxyphenyl methylase / 3-demethylubiquinone-9 3-methyltransferase: ubiG.

[Further reactions]
  1,4-Dihydroxy-2-naphthoyl-CoA => 1,4-Dihydroxy-2-naphthoate. 1,4-Dihydroxy-2-naphthoyl-CoA + H2O <=> 1,4-Dihydroxy-2-naphthoate + CoA (R07262, EC 3.1.2.28). Catalysed by 1,4-dihydroxy-2-naphthoyl-CoA hydrolase: NSDW_25410.
  Demethylmenaquinol => Menaquinol. Demethylmenaquinol + S-Adenosyl-L-methionine <=> Menaquinol + S-Adenosyl-L-homocysteine (R09736, EC 2.1.1.163). Catalysed by demethylmenaquinone methyltransferase / 2-methoxy-6-polyprenyl-1,4-benzoquinol methylase: NSDW_03650.
  Phylloquinone => Phylloquinol. Phylloquinone + NADH + H+ <=> Phylloquinol + NAD+ (R03816, EC 1.6.5.2). Catalysed by NAD(P)H dehydrogenase (quinone): wrbA (NSDW_24620).
  Links 2-Polyprenyl-3-methyl-6-methoxy-1,4-benzoquinone and 2-Polyprenyl-3-methyl-5-hydroxy-6-methoxy-1,4-benzoquinone. 2-Polyprenyl-3-methyl-6-methoxy-1,4-benzoquinone + Reduced acceptor + Oxygen <=> 2-Polyprenyl-3-methyl-5-hydroxy-6-methoxy-1,4-benzoquinone + Acceptor + H2O (R08775, EC 1.14.13.-). Catalysed by 3-demethoxyubiquinol 3-hydroxylase: NSDW_06860.
  Menaquinone => Menaquinol. Menaquinone + H+ + NADH <=> Menaquinol + NAD+ (R02964, EC 1.6.5.2). Catalysed by NAD(P)H dehydrogenase (quinone): wrbA.
  3-(4-Hydroxyphenyl)pyruvate => Homogentisate. 3-(4-Hydroxyphenyl)pyruvate + Oxygen <=> Homogentisate + CO2 (R02521, EC 1.13.11.27). Catalysed by 4-hydroxyphenylpyruvate dioxygenase: hppD (NSDW_14950), hppD (NSDW_23580).
  2-Polyprenyl-6-methoxy-1,4-benzoquinone + S-Adenosyl-L-methionine <=> 2-Polyprenyl-3-methyl-6-methoxy-1,4-benzoquinone + S-Adenosyl-L-homocysteine (R08774). Catalysed by demethylmenaquinone methyltransferase / 2-methoxy-6-polyprenyl-1,4-benzoquinol methylase: NSDW_03650.

This pathway is Ubiquinone and other terpenoid-quinone biosynthesis - Novosphingobium olei.
KEGG pathway nol00130
Class: Metabolism > Metabolism of cofactors and vitamins
